One subsystem of 36807.3 (emmamglass/ProbioticsAndWomensHealth), a genome-scale metabolic model of Microbacterium laevaniformans: 3 reactions and 2 genes.
The model file names no subsystems; reactions are grouped by the subsystem or pathway that their identifiers have in BiGG, VMH, KEGG or MetaCyc, so a group may be only a fragment of its pathway.
The model names genes by KEGG entries, such as vir:X953_15095. These are probably homologs, not this organism's own genes.

reaction | equation | compartment | EC | gene rule | PMID
Estrone 3-sulfate sulfohydrolase | Estrone 3-sulfate + H2O → Estrone + Sulfate + H+ | cytosol | 3.1.6.1, 3.1.6.2 | vir:X953_15095 | -
5alpha-pregnane-3,20-dione:NADP+ 5-oxidoreductase | 5alpha-Pregnane-3,20-dione + NADP ⇌ Progesterone + NADPH + H+ | cytosol | 1.3.1.22, 1.3.1.30 | lla:L176238 | -
5alpha-Dihydrodeoxycorticosterone:NADP+ 5-oxidoreductase | DOC + NADPH + H+ ⇌ Allopregnane-21-ol-3,20-dione + NADP | cytosol | 1.3.1.30 | lla:L176238 | -

Subsystem: Steroid hormone biosynthesis